IMP biosynthesis via de novo pathway in Streptomyces phaeolivaceus

Class: Purine metabolism. Proteins placed by automatic annotation (unreviewed entries).

Sub-pathway: IMP from 5-formamido-1-(5-phospho-D-ribosyl)imidazole-4-carboxamide
Step 1 of 1: IMP cyclohydrolase (EC 3.5.4.10); phosphoribosylaminoimidazolecarboxamide formyltransferase (EC 2.1.2.3). Genes: purH (F9278_31270, A0A5P8K9H6)
  IMP + H2O = 5-formamido-1-(5-phospho-D-ribosyl)imidazole-4-carboxamide [RHEA:18445]
  (6R)-10-formyltetrahydrofolate + 5-amino-1-(5-phospho-beta-D-ribosyl)imidazole-4-carboxamide = 5-formamido-1-(5-phospho-D-ribosyl)imidazole-4-carboxamide + (6S)-5,6,7,8-tetrahydrofolate [RHEA:22192]

Sub-pathway: N(1)-(5-phospho-D-ribosyl)glycinamide from 5-phospho-alpha-D-ribose 1-diphosphate
Step 1 of 2: amidophosphoribosyltransferase (EC 2.4.2.14). Genes: purF (F9278_22745, A0A5P8K694)
  5-phospho-beta-D-ribosylamine + L-glutamate + diphosphate = 5-phospho-alpha-D-ribose 1-diphosphate + L-glutamine + H2O [RHEA:14905]
Step 2 of 2: phosphoribosylamine--glycine ligase (EC 6.3.4.13). Genes: purD (F9278_22860, A0A5P8K5E8)
  5-phospho-beta-D-ribosylamine + glycine + ATP = N(1)-(5-phospho-beta-D-ribosyl)glycinamide + ADP + phosphate + H(+) [RHEA:17453]

Sub-pathway: N(2)-formyl-N(1)-(5-phospho-D-ribosyl)glycinamide from N(1)-(5-phospho-D-ribosyl)glycinamide (10-formyl THF route)
Step 1 of 1: phosphoribosylglycinamide formyltransferase 1 (EC 2.1.2.2). Genes: purN (F9278_31265, A0A5P8KA24)
  N(1)-(5-phospho-beta-D-ribosyl)glycinamide + (6R)-10-formyltetrahydrofolate = N(2)-formyl-N(1)-(5-phospho-beta-D-ribosyl)glycinamide + (6S)-5,6,7,8-tetrahydrofolate + H(+) [RHEA:15053]

Sub-pathway: 5-amino-1-(5-phospho-D-ribosyl)imidazole from N(2)-formyl-N(1)-(5-phospho-D-ribosyl)glycinamide
Step 1 of 2: phosphoribosylformylglycinamidine synthase (EC 6.3.5.3). Genes: purL (F9278_22790, A0A5P8K5D8), purS (F9278_22800, A0A5P8K5H5)
  N(2)-formyl-N(1)-(5-phospho-beta-D-ribosyl)glycinamide + L-glutamine + ATP + H2O = 2-formamido-N(1)-(5-O-phospho-beta-D-ribosyl)acetamidine + L-glutamate + ADP + phosphate + H(+) [RHEA:17129]
Step 1 of 2: phosphoribosylformylglycinamidine synthase (EC 6.3.5.3); glutaminase (EC 3.5.1.2). Genes: purQ (F9278_22795, A0A5P8K660)
  N(2)-formyl-N(1)-(5-phospho-beta-D-ribosyl)glycinamide + L-glutamine + ATP + H2O = 2-formamido-N(1)-(5-O-phospho-beta-D-ribosyl)acetamidine + L-glutamate + ADP + phosphate + H(+) [RHEA:17129]
  L-glutamine + H2O = L-glutamate + NH4(+) [RHEA:15889]
Step 2 of 2: phosphoribosylformylglycinamidine cyclo-ligase (EC 6.3.3.1). Genes: purM (F9278_22740, A0A5P8K5G5)
  2-formamido-N(1)-(5-O-phospho-beta-D-ribosyl)acetamidine + ATP = 5-amino-1-(5-phospho-beta-D-ribosyl)imidazole + ADP + phosphate + H(+) [RHEA:23032]

Sub-pathway: 5-amino-1-(5-phospho-D-ribosyl)imidazole-4-carboxylate from 5-amino-1-(5-phospho-D-ribosyl)imidazole (N5-CAIR route)
Step 1 of 2: 5-(carboxyamino)imidazole ribonucleotide synthase (EC 6.3.4.18). Genes: purK (F9278_18745, A0A5P8K5J9)
  5-amino-1-(5-phospho-beta-D-ribosyl)imidazole + hydrogencarbonate + ATP = 5-carboxyamino-1-(5-phospho-D-ribosyl)imidazole + ADP + phosphate + 2 H(+) [RHEA:19317]
Step 2 of 2: 5-(carboxyamino)imidazole ribonucleotide mutase (EC 5.4.99.18). Genes: purE (F9278_18740, A0A5P8K4G4)
  5-carboxyamino-1-(5-phospho-D-ribosyl)imidazole + H(+) = 5-amino-1-(5-phospho-D-ribosyl)imidazole-4-carboxylate [RHEA:13193]

Sub-pathway: 5-amino-1-(5-phospho-D-ribosyl)imidazole-4-carboxamide from 5-amino-1-(5-phospho-D-ribosyl)imidazole-4-carboxylate
Step 1 of 2: phosphoribosylaminoimidazolesuccinocarboxamide synthase (EC 6.3.2.6). Genes: purC (F9278_22845, A0A5P8K610)
  5-amino-1-(5-phospho-D-ribosyl)imidazole-4-carboxylate + L-aspartate + ATP = (2S)-2-[5-amino-1-(5-phospho-beta-D-ribosyl)imidazole-4-carboxamido]succinate + ADP + phosphate + 2 H(+) [RHEA:22628]
Step 2 of 2: adenylosuccinate lyase (EC 4.3.2.2). Genes: F9278_05880 (A0A5P8JYI8)
  (2S)-2-[5-amino-1-(5-phospho-beta-D-ribosyl)imidazole-4-carboxamido]succinate = 5-amino-1-(5-phospho-beta-D-ribosyl)imidazole-4-carboxamide + fumarate [RHEA:23920]
  N(6)-(1,2-dicarboxyethyl)-AMP = fumarate + AMP [RHEA:16853]

Sub-pathway: formate from 10-formyl-5,6,7,8-tetrahydrofolate
Step 1 of 1: formyltetrahydrofolate deformylase (EC 3.5.1.10). Genes: purU (F9278_20825, A0A5P8K6S7), purU (F9278_44435, A0A5P8KH12)
  (6R)-10-formyltetrahydrofolate + H2O = (6S)-5,6,7,8-tetrahydrofolate + formate + H(+) [RHEA:19833]
